Organism: Panicum hallii
Source: MapMan bin assignment (PLAZA 5.0)

Genes assigned to this bin (3):
- Pahal.4G023500
- Pahal.4G293300
- Pahal.6G267100

MapMan bin: Phytohormone action > auxin > perception and signal transduction > signal mediator (ARF7/ARF19)
Identifier: 11.2.2.4
Parent bin: Phytohormone action > auxin > perception and signal transduction
